L-leucine biosynthesis

Organism: Chromochloris zofingiensis
Source: CzofingiensisCyc enzyme list, placed on PMN pathways by enzyme name (computationally predicted pathway/genome database)

Identifier: LEUSYN-PWY
Pathway class: L-leucine Biosynthesis
Part of: superpathway of branched chain amino acid biosynthesis
Linked pathways: 3-methyl-2-oxobutanoate -> L-valine biosynthesis
Evidence in the reference record: experimental

Summary (from the reference record of this pathway):
All three branched-chain amino acids, leucine, isoleucine and valine, are essential amino acids, which human and animals must obtain from their diet. The biosynthesis pathways in plants are largely inferred from microbial pathways. Valine and leucine are both derived from pyruvate. Their biosynthesis shares the same initial steps. On the other hand, isoleucine is derived from threonine. However, the isoleucine biosynthesis pathway is almost parallel to valine biosynthesis, except for its first step which involves a threonine deaminase. These two pathways share four common enzymes, each enzyme has dual substrate specificity. Many steps in the branched-chain amino acid biosynthesis pathways are commercially significant targets for herbicides. They include threonine deaminase, acetolactate synthase, and ketol-acid reductoisomerase. This pathway occurs in plastids.

Steps:
1. acetyl-CoA + 3-methyl-2-oxobutanoate + H2O => (2S)-2-isopropylmalate + coenzyme A + H+ (EC 2.3.3.13; 2-ISOPROPYLMALATESYN-RXN)
   enzyme: 2-isopropylmalate synthase, encoded by Cz15g07180
2. (2S)-2-isopropylmalate <=> 2-isopropylmaleate + H2O (EC 4.2.1.33; 3-ISOPROPYLMALISOM-RXN)
   enzyme: (2S)-2-isopropylmalate hydro-lyase (2-isopropylmaleate-forming), encoded by UNPLg00021, Cz04g03100
3. 2-isopropylmaleate + H2O <=> (2R,3S)-3-isopropylmalate (EC 4.2.1.33; RXN-8991)
   enzyme: 3-isopropylmalate dehydratase, encoded by UNPLg00021, Cz04g03100
4. (2R,3S)-3-isopropylmalate + NAD+ => (2S)-2-isopropyl-3-oxosuccinate + NADH + H+ (EC 1.1.1.85; 3-ISOPROPYLMALDEHYDROG-RXN)
   enzyme: 3-isopropylmalate dehydrogenase, encoded by Cz01g31080
5. H+ + (2S)-2-isopropyl-3-oxosuccinate => 4-methyl-2-oxopentanoate + CO2 (RXN-7800; spontaneous)
6. L-glutamate + 4-methyl-2-oxopentanoate <=> L-leucine + 2-oxoglutarate (EC 2.6.1.6, 2.6.1.42; BRANCHED-CHAINAMINOTRANSFERLEU-RXN)
   enzyme: leucine transaminase, encoded by Cz07g13140, UNPLg00030, Cz07g00190, Cz05g34240

Genes (8): Cz15g07180, UNPLg00021, Cz04g03100, Cz01g31080, Cz07g13140, UNPLg00030, Cz07g00190, Cz05g34240
